CTP biosynthesis via de novo pathway in Lentimicrobium saccharophilum

Class: Pyrimidine metabolism. Proteins placed by automatic annotation (unreviewed entries).

Sub-pathway: UDP from UMP (UMPK route)
Step 1 of 1: UMP kinase (EC 2.7.4.22). Genes: pyrH (TBC1_11532, A0A0S7C0V7)
  UMP + ATP = UDP + ADP [RHEA:24400]

Sub-pathway: CTP from UDP
Step 2 of 2: CTP synthase (glutamine hydrolyzing) (EC 6.3.4.2). Genes: pyrG (TBC1_12559, A0A0S7BUX5)
  UTP + L-glutamine + ATP + H2O = CTP + L-glutamate + ADP + phosphate + 2 H(+) [RHEA:26426]
  UTP + NH4(+) + ATP = CTP + ADP + phosphate + 2 H(+) [RHEA:16597]
  L-glutamine + H2O = L-glutamate + NH4(+) [RHEA:15889]
